Tricarboxylic acid cycle in Mesobacillus subterraneus

Class: Carbohydrate metabolism. Proteins placed by automatic annotation (unreviewed entries).

Sub-pathway: (S)-malate from fumarate
Step 1 of 1: fumarate hydratase (EC 4.2.1.2). Genes: fumC (UB32_11130, A0A0D6Z814)
  (S)-malate = fumarate + H2O [RHEA:12460]

Sub-pathway: oxaloacetate from (S)-malate (quinone route)
Step 1 of 1: malate dehydrogenase (quinone) (EC 1.1.5.4). Genes: mqo (UB32_09835, A0A0D6ZC67)
  (S)-malate + a quinone = a quinol + oxaloacetate [RHEA:46012]

Sub-pathway: isocitrate from oxaloacetate
Step 1 of 2: citrate synthase (unknown stereospecificity) (EC 2.3.3.16); citrate (Si)-synthase (EC 2.3.3.1). Genes: UB32_09975 (A0A0D6Z8L8)
  oxaloacetate + acetyl-CoA + H2O = citrate + CoA + H(+) [RHEA:16845]
Step 2 of 2: aconitate hydratase (EC 4.2.1.3). Genes: UB32_18115 (A0A0D6Z6H1)
  citrate = D-threo-isocitrate [RHEA:10336]

Sub-pathway: succinate from succinyl-CoA (ligase route)
Step 1 of 1: succinate--CoA ligase (ADP-forming) (EC 6.2.1.5); succinate--CoA ligase (GDP-forming) (EC 6.2.1.4). Genes: sucD (UB32_18530, A0A0D6Z5K0), sucC (UB32_18535, A0A0D6Z678)
  succinate + ATP + CoA = succinyl-CoA + ADP + phosphate [RHEA:17661]
  GTP + succinate + CoA = succinyl-CoA + GDP + phosphate [RHEA:22120]
